Organism: Oryza sativa Japonica Group
Source: MapMan bin assignment (MapMan store resource 541)

Genes assigned to this bin (3):
- LOC4326314 (protein ROOT HAIR DEFECTIVE 3-like)
- LOC4350788 (protein ROOT HAIR DEFECTIVE 3 homolog 2-like)
- LOC4352733 (protein ROOT HAIR DEFECTIVE 3 homolog 1-like)

MapMan bin: Cell division > cytokinesis > endoplasmic reticulum (ER) reorganisation > ER tubulae formation factor (RHD3/RL)
Identifier: 13.4.5.2
Parent bin: Cell division > cytokinesis > endoplasmic reticulum (ER) reorganisation
